Clusters of the STRING functional association network
Organism: Streptomyces xanthophaeus

Mostly uncharacterized, incl. Taxis, and Nucleotidyltransferase domain: GCA_000725805_02096, GCA_000725805_02097, GCA_000725805_02587, GCA_000725805_02709, GCA_000725805_04273, GCA_000725805_04487, GCA_000725805_04488, GCA_000725805_04489, GCA_000725805_06764, GCA_000725805_06799, GCA_000725805_07419, GCA_000725805_07479, GCA_000725805_07527, GCA_000725805_07528, GCA_000725805_07736, GCA_000725805_07737
Mixed, incl. Taxis, and Nucleotidyltransferase domain: GCA_000725805_02709, GCA_000725805_06764, GCA_000725805_06799, GCA_000725805_07419, GCA_000725805_07736, GCA_000725805_07737
Mixed, incl. Lipid A metabolic process, and Transglycosylase SLT domain: GCA_000725805_02096, GCA_000725805_02097, GCA_000725805_02587, GCA_000725805_04273, GCA_000725805_07527, GCA_000725805_07528
Mixed, incl. Nucleotide diphosphatase activity, and Bacterial capsule synthesis protein PGA_cap: GCA_000725805_00070, GCA_000725805_00072, GCA_000725805_07424, GCA_000725805_07425, GCA_000725805_07426
Mixed, incl. Conserved hypothetical ATP binding protein, and Protein of unknown function (DUF742): GCA_000725805_00990, GCA_000725805_00991, GCA_000725805_00992, GCA_000725805_00993, GCA_000725805_00994, GCA_000725805_00995, GCA_000725805_03714, GCA_000725805_03715, GCA_000725805_03716, GCA_000725805_03717, GCA_000725805_03718, GCA_000725805_03827, GCA_000725805_03828, GCA_000725805_03829, GCA_000725805_03830, GCA_000725805_04838, GCA_000725805_04839, GCA_000725805_04840, GCA_000725805_04841, GCA_000725805_04842, GCA_000725805_05183, GCA_000725805_05184, GCA_000725805_05185, GCA_000725805_05186, GCA_000725805_05187, GCA_000725805_05188, GCA_000725805_05189, GCA_000725805_05576, GCA_000725805_05578, GCA_000725805_05579, GCA_000725805_05580, GCA_000725805_05581, GCA_000725805_05582, GCA_000725805_05583, GCA_000725805_05584, GCA_000725805_07207, GCA_000725805_07208, GCA_000725805_07209, GCA_000725805_07210, GCA_000725805_07482, GCA_000725805_07483, GCA_000725805_07484, GCA_000725805_07485, GCA_000725805_07486, GCA_000725805_07487
Mixed, incl. Conserved hypothetical ATP binding protein, and Protein of unknown function (DUF742): GCA_000725805_00990, GCA_000725805_00991, GCA_000725805_00992, GCA_000725805_00993, GCA_000725805_00994, GCA_000725805_00995, GCA_000725805_03714, GCA_000725805_03715, GCA_000725805_03716, GCA_000725805_03717, GCA_000725805_03718, GCA_000725805_03827, GCA_000725805_03828, GCA_000725805_03829, GCA_000725805_03830, GCA_000725805_04838, GCA_000725805_04839, GCA_000725805_04840, GCA_000725805_04841, GCA_000725805_04842, GCA_000725805_05576, GCA_000725805_05578, GCA_000725805_05579, GCA_000725805_05580, GCA_000725805_05581, GCA_000725805_05582, GCA_000725805_05583, GCA_000725805_05584, GCA_000725805_07207, GCA_000725805_07208, GCA_000725805_07209, GCA_000725805_07210, GCA_000725805_07482, GCA_000725805_07483, GCA_000725805_07484, GCA_000725805_07485, GCA_000725805_07486, GCA_000725805_07487
Mixed, incl. Conserved hypothetical ATP binding protein, and Protein of unknown function (DUF742): GCA_000725805_03714, GCA_000725805_03715, GCA_000725805_03716, GCA_000725805_03717, GCA_000725805_03718, GCA_000725805_03827, GCA_000725805_03828, GCA_000725805_03829, GCA_000725805_03830, GCA_000725805_04838, GCA_000725805_04839, GCA_000725805_04840, GCA_000725805_04841, GCA_000725805_04842, GCA_000725805_05576, GCA_000725805_05578, GCA_000725805_05579, GCA_000725805_05580, GCA_000725805_05581, GCA_000725805_05582, GCA_000725805_05583, GCA_000725805_05584, GCA_000725805_07207, GCA_000725805_07208, GCA_000725805_07209, GCA_000725805_07210, GCA_000725805_07482, GCA_000725805_07483, GCA_000725805_07484, GCA_000725805_07485, GCA_000725805_07486, GCA_000725805_07487
Mixed, incl. Conserved hypothetical ATP binding protein, and Protein of unknown function (DUF742): GCA_000725805_03714, GCA_000725805_03715, GCA_000725805_03716, GCA_000725805_03717, GCA_000725805_03718, GCA_000725805_03827, GCA_000725805_03828, GCA_000725805_03829, GCA_000725805_03830, GCA_000725805_04838, GCA_000725805_04839, GCA_000725805_04840, GCA_000725805_04841, GCA_000725805_04842, GCA_000725805_05576, GCA_000725805_05578, GCA_000725805_05579, GCA_000725805_05580, GCA_000725805_05581, GCA_000725805_05582, GCA_000725805_05583, GCA_000725805_05584, GCA_000725805_07207, GCA_000725805_07208, GCA_000725805_07209, GCA_000725805_07210
Mixed, incl. Conserved hypothetical ATP binding protein, and Nitrate and nitrite sensing: GCA_000725805_03714, GCA_000725805_03715, GCA_000725805_03716, GCA_000725805_03717, GCA_000725805_03718, GCA_000725805_03827, GCA_000725805_03828, GCA_000725805_03829, GCA_000725805_03830, GCA_000725805_05576, GCA_000725805_05578, GCA_000725805_05579, GCA_000725805_05580, GCA_000725805_05581, GCA_000725805_05582, GCA_000725805_05583, GCA_000725805_05584, GCA_000725805_07207, GCA_000725805_07208, GCA_000725805_07209, GCA_000725805_07210
Mixed, incl. Conserved hypothetical ATP binding protein, and Nitrate and nitrite sensing: GCA_000725805_03827, GCA_000725805_03828, GCA_000725805_03829, GCA_000725805_03830, GCA_000725805_05576, GCA_000725805_05578, GCA_000725805_05579, GCA_000725805_05580, GCA_000725805_05581, GCA_000725805_05582, GCA_000725805_05583, GCA_000725805_05584, GCA_000725805_07207, GCA_000725805_07208, GCA_000725805_07209, GCA_000725805_07210
Mixed, incl. Roadblock/LC7 domain, and Histidine phosphotransfer kinase activity: GCA_000725805_05576, GCA_000725805_05578, GCA_000725805_05579, GCA_000725805_05580, GCA_000725805_05581, GCA_000725805_05582, GCA_000725805_05583, GCA_000725805_05584
Mixed, incl. Nitrate and nitrite sensing, and GTPase regulator activity: GCA_000725805_03714, GCA_000725805_03715, GCA_000725805_03716, GCA_000725805_03717, GCA_000725805_03718
Mixed, incl. GTPase regulator activity, and Protein of unknown function (DUF742): GCA_000725805_04838, GCA_000725805_04839, GCA_000725805_04840, GCA_000725805_04841, GCA_000725805_04842
Mixed, incl. Nitrate and nitrite sensing, and Peptidase inhibitor activity: GCA_000725805_07483, GCA_000725805_07484, GCA_000725805_07485, GCA_000725805_07486, GCA_000725805_07487
Mixed, incl. Histidine phosphotransfer kinase activity, and GTPase regulator activity: GCA_000725805_00990, GCA_000725805_00991, GCA_000725805_00992, GCA_000725805_00993, GCA_000725805_00994
Mixed, incl. GTPase regulator activity, and Protein of unknown function (DUF742): GCA_000725805_05183, GCA_000725805_05184, GCA_000725805_05185, GCA_000725805_05186, GCA_000725805_05187
Mixed, incl. Phosphopantothenate--cysteine ligase activity, and Regulation of secretion: GCA_000725805_00727, GCA_000725805_01643, GCA_000725805_01645, GCA_000725805_03068, GCA_000725805_03900, GCA_000725805_03901, GCA_000725805_03942, GCA_000725805_04255, GCA_000725805_04364, GCA_000725805_04620, GCA_000725805_04694, GCA_000725805_04703, GCA_000725805_06189, GCA_000725805_07617
Mixed, incl. Phosphopantothenate--cysteine ligase activity, and Regulation of secretion: GCA_000725805_01643, GCA_000725805_01645, GCA_000725805_03068, GCA_000725805_04620, GCA_000725805_06189, GCA_000725805_07617
DUF35 OB-fold domain, acyl-CoA-associated, and Lipid oxidation: GCA_000725805_00515, GCA_000725805_00516, GCA_000725805_06532, GCA_000725805_06533, GCA_000725805_06534
Mixed, incl. Cell septum, and Regulation of secretion: GCA_000725805_03900, GCA_000725805_03901, GCA_000725805_04255, GCA_000725805_04364, GCA_000725805_04703
Mixed, incl. NAD binding domain of 6-phosphogluconate dehydrogenase, and Domain of unknown function (DUF397): GCA_000725805_00519, GCA_000725805_00520, GCA_000725805_00725, GCA_000725805_00726, GCA_000725805_07001
Mixed, incl. Domain of unknown function (DUF397), and Helix-turn-helix XRE-family like proteins: GCA_000725805_06395, GCA_000725805_06396, GCA_000725805_06397, GCA_000725805_06398, GCA_000725805_06399
Mixed, incl. Domain of unknown function (DUF397), and Helix-turn-helix XRE-family like proteins: GCA_000725805_06718, GCA_000725805_06719, GCA_000725805_06720, GCA_000725805_06721, GCA_000725805_06722
Mixed, incl. Golgi phosphoprotein 3 (GPP34), and Sortase domain: GCA_000725805_01805, GCA_000725805_01806, GCA_000725805_01807, GCA_000725805_01809, GCA_000725805_01810, GCA_000725805_01811, GCA_000725805_01812, GCA_000725805_01813
Mixed, incl. Cell septum, and Sigma-70 region 3: GCA_000725805_00029, GCA_000725805_00030, GCA_000725805_00031, GCA_000725805_00383, GCA_000725805_00936, GCA_000725805_01287, GCA_000725805_01987, GCA_000725805_01988, GCA_000725805_02662, GCA_000725805_03288, GCA_000725805_03353, GCA_000725805_03355, GCA_000725805_03373, GCA_000725805_03374, GCA_000725805_03375, GCA_000725805_03376, GCA_000725805_03379, GCA_000725805_03380, GCA_000725805_03381, GCA_000725805_04885, GCA_000725805_04939, GCA_000725805_05508, GCA_000725805_05538, GCA_000725805_05932, GCA_000725805_05933, GCA_000725805_06303, GCA_000725805_06649, GCA_000725805_06650, GCA_000725805_06773, GCA_000725805_06775, GCA_000725805_06835, GCA_000725805_06836, GCA_000725805_06837, GCA_000725805_06912, GCA_000725805_06913, GCA_000725805_06914, GCA_000725805_06915, GCA_000725805_06916, GCA_000725805_06917, GCA_000725805_07447
Mixed, incl. Cell septum, and Sigma-70 region 3: GCA_000725805_00383, GCA_000725805_00936, GCA_000725805_01287, GCA_000725805_01987, GCA_000725805_01988, GCA_000725805_02662, GCA_000725805_03288, GCA_000725805_03373, GCA_000725805_03374, GCA_000725805_03375, GCA_000725805_03376, GCA_000725805_03379, GCA_000725805_03380, GCA_000725805_03381, GCA_000725805_04885, GCA_000725805_04939, GCA_000725805_05508, GCA_000725805_05538, GCA_000725805_05932, GCA_000725805_05933, GCA_000725805_06303, GCA_000725805_06649, GCA_000725805_06650, GCA_000725805_06773, GCA_000725805_06775, GCA_000725805_06912, GCA_000725805_06913, GCA_000725805_06914, GCA_000725805_06915, GCA_000725805_06916, GCA_000725805_06917, GCA_000725805_07447
Mixed, incl. Cell septum, and Sigma-70 region 3: GCA_000725805_00383, GCA_000725805_00936, GCA_000725805_01287, GCA_000725805_01987, GCA_000725805_01988, GCA_000725805_02662, GCA_000725805_03288, GCA_000725805_03373, GCA_000725805_03374, GCA_000725805_03375, GCA_000725805_03376, GCA_000725805_03379, GCA_000725805_03380, GCA_000725805_03381, GCA_000725805_04885, GCA_000725805_04939, GCA_000725805_05508, GCA_000725805_05538, GCA_000725805_05932, GCA_000725805_05933, GCA_000725805_06303, GCA_000725805_06649, GCA_000725805_06650, GCA_000725805_06773, GCA_000725805_06775, GCA_000725805_07447
Mixed, incl. Cell septum, and Sigma-70 region 3: GCA_000725805_00936, GCA_000725805_01287, GCA_000725805_03288, GCA_000725805_03373, GCA_000725805_03374, GCA_000725805_03375, GCA_000725805_03376, GCA_000725805_03379, GCA_000725805_03380, GCA_000725805_03381, GCA_000725805_04885, GCA_000725805_04939, GCA_000725805_05508, GCA_000725805_05932, GCA_000725805_05933, GCA_000725805_06303, GCA_000725805_06649, GCA_000725805_06650
Cell septum, and RNA polymerase activity: GCA_000725805_00936, GCA_000725805_01287, GCA_000725805_03288, GCA_000725805_04885, GCA_000725805_04939, GCA_000725805_05508, GCA_000725805_06303
Mixed, incl. Adenosine to inosine editing, and Sigma-70 region 3: GCA_000725805_03375, GCA_000725805_03376, GCA_000725805_03379, GCA_000725805_03380, GCA_000725805_03381
Mixed, incl. Domain of unknown function (DUF4287), and Helicase: GCA_000725805_00383, GCA_000725805_01987, GCA_000725805_01988, GCA_000725805_02662, GCA_000725805_05538, GCA_000725805_07447
Mixed, incl. Positive regulation of transport, and Suppressor of fused protein (SUFU): GCA_000725805_06912, GCA_000725805_06913, GCA_000725805_06914, GCA_000725805_06915, GCA_000725805_06916, GCA_000725805_06917
Mixed, incl. Subtilisin inhibitor-like, and Protein of unknown function (DUF3099): GCA_000725805_00029, GCA_000725805_00030, GCA_000725805_00031, GCA_000725805_03353, GCA_000725805_03355
RDD family, and Single-stranded RNA binding: GCA_000725805_01285, GCA_000725805_01286, GCA_000725805_05031, GCA_000725805_06529, GCA_000725805_06530
Mostly uncharacterized, incl. Regulation of translational elongation, and Thiazole synthase activity: GCA_000725805_00050, GCA_000725805_00051, GCA_000725805_00052, GCA_000725805_00053, GCA_000725805_00054, GCA_000725805_00055, GCA_000725805_00056, GCA_000725805_00057, GCA_000725805_00058, GCA_000725805_00059, GCA_000725805_00060
Mixed, incl. Regulation of translational elongation, and Thiazole synthase activity: GCA_000725805_00055, GCA_000725805_00056, GCA_000725805_00057, GCA_000725805_00058, GCA_000725805_00059, GCA_000725805_00060
Uncharacterized: GCA_000725805_00050, GCA_000725805_00051, GCA_000725805_00052, GCA_000725805_00053, GCA_000725805_00054
Acyl-CoA dehydrogenase, C-terminal domain, and Amidohydrolase: GCA_000725805_04322, GCA_000725805_06498, GCA_000725805_06499, GCA_000725805_06500, GCA_000725805_06501
Mostly uncharacterized, incl. L,D-transpeptidase catalytic domain, and LytR_cpsA_psr family: GCA_000725805_00379, GCA_000725805_01251, GCA_000725805_01252, GCA_000725805_01253, GCA_000725805_01254, GCA_000725805_01255, GCA_000725805_01431, GCA_000725805_01610, GCA_000725805_01611, GCA_000725805_01613, GCA_000725805_03161, GCA_000725805_03162, GCA_000725805_03163, GCA_000725805_03265, GCA_000725805_03266, GCA_000725805_03528, GCA_000725805_03529, GCA_000725805_05451, GCA_000725805_05452, GCA_000725805_05453, GCA_000725805_05588, GCA_000725805_05641, GCA_000725805_05792, GCA_000725805_05810, GCA_000725805_06689, GCA_000725805_06690, GCA_000725805_06692, GCA_000725805_06693, GCA_000725805_06787, GCA_000725805_06788, GCA_000725805_07673, GCA_000725805_07674, GCA_000725805_07675, GCA_000725805_07676, GCA_000725805_07677, GCA_000725805_07678, GCA_000725805_07681
Mixed, incl. L,D-transpeptidase catalytic domain, and Bacterial PH domain: GCA_000725805_00379, GCA_000725805_01251, GCA_000725805_01252, GCA_000725805_01253, GCA_000725805_01254, GCA_000725805_01255, GCA_000725805_01431, GCA_000725805_01610, GCA_000725805_01611, GCA_000725805_01613, GCA_000725805_03265, GCA_000725805_03266, GCA_000725805_03528, GCA_000725805_03529, GCA_000725805_05588, GCA_000725805_05641, GCA_000725805_05792, GCA_000725805_05810, GCA_000725805_06689, GCA_000725805_06690
